Organism: Cenchrus purpureus
Source: MapMan bin assignment (PLAZA 5.0)

Genes assigned to this bin (19):
GWHGAORA043399, GWHGAORA022716, GWHGAORA012897, GWHGAORA039207, GWHGAORA061882, GWHGAORA033784, GWHGAORA035977, GWHGAORA056682, GWHGAORA019323, GWHGAORA012947, GWHGAORA001256, GWHGAORA016221, GWHGAORA039206, GWHGAORA016010, GWHGAORA060596, GWHGAORA061867, GWHGAORA051304, GWHGAORA008506, GWHGAORA041163

MapMan bin: Protein modification > phosphorylation > TKL protein kinase superfamily > protein kinase (LRR-II)
Identifier: 18.4.1.2
Parent bin: Protein modification > phosphorylation > TKL protein kinase superfamily
